Organism: Sporormia fimetaria CBS 119925. Proteins placed by automatic annotation (unreviewed entries).

Sub-pathway: 4-aminobenzoate from chorismate
Step 1 of 2: aminodeoxychorismate synthase (EC 2.6.1.85). Genes: M011DRAFT_497221 (A0A6A6V135)
  chorismate + L-glutamine = 4-amino-4-deoxychorismate + L-glutamate [RHEA:11672]

Sub-pathway: 7,8-dihydrofolate from 2-amino-4-hydroxy-6-hydroxymethyl-7,8-dihydropteridine diphosphate and 4-aminobenzoate
Step 1 of 2: dihydropteroate synthase (EC 2.5.1.15); 2-amino-4-hydroxy-6-hydroxymethyldihydropteridine diphosphokinase (EC 2.7.6.3); dihydroneopterin aldolase (EC 4.1.2.25). Genes: M011DRAFT_441447 (A0A6A6VE34)
  (7,8-dihydropterin-6-yl)methyl diphosphate + 4-aminobenzoate = 7,8-dihydropteroate + diphosphate [RHEA:19949]
  6-hydroxymethyl-7,8-dihydropterin + ATP = (7,8-dihydropterin-6-yl)methyl diphosphate + AMP + H(+) [RHEA:11412]
  7,8-dihydroneopterin = 6-hydroxymethyl-7,8-dihydropterin + glycolaldehyde [RHEA:10540]

Not placed at a step:
Other members. Genes: M011DRAFT_379882 (A0A6A6VPV9)

Pathway: tetrahydrofolate biosynthesis (cofactor biosynthesis) in Sporormia fimetaria CBS 119925.
